One subsystem of EMBL GEMs Kangiella koreensis DSM 16069, a genome-scale metabolic model of Kangiella koreensis DSM 16069: 85 reactions and 24 genes.
The model file names no subsystems; reactions are grouped by the subsystem or pathway that their identifiers have in BiGG, VMH, KEGG or MetaCyc, so a group may be only a fragment of its pathway.

1. 2-Acyl-sn-glycero-3-phosphoethanolamine (n-C12:0) transporter via facilitated diffusion (periplasm)
   2-Acyl-sn-glycero-3-phosphoethanolamine (n-C12:0) [periplasm] → 2-Acyl-sn-glycero-3-phosphoethanolamine (n-C12:0) [cytosol]

2. 2-Acyl-sn-glycero-3-phosphoethanolamine (n-C14:0) transporter via facilitated diffusion (periplasm)
   2-Acyl-sn-glycero-3-phosphoethanolamine (n-C14:0) [periplasm] → 2-Acyl-sn-glycero-3-phosphoethanolamine (n-C14:0) [cytosol]

3. 2-Acyl-sn-glycero-3-phosphoethanolamine (n-C14:1) transporter via facilitated diffusion (periplasm)
   2-Acyl-sn-glycero-3-phosphoethanolamine (n-C14:1) [periplasm] → 2-Acyl-sn-glycero-3-phosphoethanolamine (n-C14:1) [cytosol]

4. 2-Acyl-sn-glycero-3-phosphoethanolamine (n-C16:0) transporter via facilitated diffusion (periplasm)
   2-Acyl-sn-glycero-3-phosphoethanolamine (n-C16:0) [periplasm] → 2-Acyl-sn-glycero-3-phosphoethanolamine (n-C16:0) [cytosol]

5. 2-Acyl-sn-glycero-3-phosphoethanolamine (n-C16:1) transporter via facilitated diffusion (periplasm)
   2-Acyl-sn-glycero-3-phosphoethanolamine (n-C16:1) [periplasm] → 2-Acyl-sn-glycero-3-phosphoethanolamine (n-C16:1) [cytosol]

6. 2-Acyl-sn-glycero-3-phosphoethanolamine (n-C18:0) transporter via facilitated diffusion (periplasm)
   2-Acyl-sn-glycero-3-phosphoethanolamine (n-C18:0) [periplasm] → 2-Acyl-sn-glycero-3-phosphoethanolamine (n-C18:0) [cytosol]

7. 2-Acyl-sn-glycero-3-phosphoethanolamine (n-C18:1) transporter via facilitated diffusion (periplasm)
   2-Acyl-sn-glycero-3-phosphoethanolamine (n-C18:1) [periplasm] → 2-Acyl-sn-glycero-3-phosphoethanolamine (n-C18:1) [cytosol]

8. 2-Acyl-sn-glycero-3-phosphoglycerol (n-C12:0) transporter via facilitated diffusion (periplasm)
   2-Acyl-sn-glycero-3-phosphoglycerol (n-C12:0) [periplasm] → 2-Acyl-sn-glycero-3-phosphoglycerol (n-C12:0) [cytosol]

9. 2-Acyl-sn-glycero-3-phosphoglycerol (n-C14:0) transporter via facilitated diffusion (periplasm)
   2-Acyl-sn-glycero-3-phosphoglycerol (n-C14:0) [periplasm] → 2-Acyl-sn-glycero-3-phosphoglycerol (n-C14:0) [cytosol]

10. 2-Acyl-sn-glycero-3-phosphoglycerol (n-C14:1) transporter via facilitated diffusion (periplasm)
   2-Acyl-sn-glycero-3-phosphoglycerol (n-C14:1) [periplasm] → 2-Acyl-sn-glycero-3-phosphoglycerol (n-C14:1) [cytosol]

11. 2-Acyl-sn-glycero-3-phosphoglycerol (n-C16:0) transporter via facilitated diffusion (periplasm)
   2-Acyl-sn-glycero-3-phosphoglycerol (n-C16:0) [periplasm] → 2-Acyl-sn-glycero-3-phosphoglycerol (n-C16:0) [cytosol]

12. 2-Acyl-sn-glycero-3-phosphoglycerol (n-C16:1) transporter via facilitated diffusion (periplasm)
   2-Acyl-sn-glycero-3-phosphoglycerol (n-C16:1) [periplasm] → 2-Acyl-sn-glycero-3-phosphoglycerol (n-C16:1) [cytosol]

13. 2-Acyl-sn-glycero-3-phosphoglycerol (n-C18:0) transporter via facilitated diffusion (periplasm)
   2-Acyl-sn-glycero-3-phosphoglycerol (n-C18:0) [periplasm] → 2-Acyl-sn-glycero-3-phosphoglycerol (n-C18:0) [cytosol]

14. 2-Acyl-sn-glycero-3-phosphoglycerol (n-C18:1) transporter via facilitated diffusion (periplasm)
   2-Acyl-sn-glycero-3-phosphoglycerol (n-C18:1) [periplasm] → 2-Acyl-sn-glycero-3-phosphoglycerol (n-C18:1) [cytosol]

15. D-alanyl-D-alanine (DalaDala) transport via ABC system (periplasm)
   ATP [cytosol] + H2O [cytosol] + D-Alanyl-D-alanine [periplasm] → ADP [cytosol] + D-Alanyl-D-alanine [cytosol] + H+ [cytosol] + Phosphate [cytosol]
   Genes: WP_015780961.1 and WP_015780962.1 and WP_015780963.1 and WP_015780964.1 and WP_015780965.1

16. Arsenite transporter via sodium antiport (periplasm)
   Arsenite [cytosol] + Sodium [periplasm] → Sodium [cytosol] + Arsenite [periplasm]
   Genes: WP_012801288.1

17. L-aspartate transport in via proton symport (periplasm)
   L-Aspartate [periplasm] + H+ [periplasm] → L-Aspartate [cytosol] + H+ [cytosol]
   Genes: WP_012800716.1

18. Calcium transport via ABC system (periplasm), EC 3.6.3.8
   ATP [cytosol] + H2O [cytosol] + Calcium [periplasm] → ADP [cytosol] + Calcium [cytosol] + H+ [cytosol] + Phosphate [cytosol]
   Genes: WP_012800052.1

19. L-Cysteinylglycine (Cys-Gly) transport via ABC system (periplasm)
   ATP [cytosol] + H2O [cytosol] + Cys-Gly [periplasm] → ADP [cytosol] + Cys-Gly [cytosol] + H+ [cytosol] + Phosphate [cytosol]
   Genes: WP_015780961.1 and WP_015780962.1 and WP_015780963.1 and WP_015780964.1 and WP_015780965.1

20. Choline transport via proton symport (periplasm)
   Choline [periplasm] + H+ [periplasm] → Choline [cytosol] + H+ [cytosol]
   Genes: WP_012801280.1

21. CO2 transporter via diffusion (periplasm)
   CO2 [periplasm] ⇌ CO2 [cytosol]
   Genes: none (spontaneous)

22. D-alanine transport in via proton symport (periplasm)
   D-Alanine [periplasm] + H+ [periplasm] → D-Alanine [cytosol] + H+ [cytosol]

23. Ethanol reversible transport via diffusion (periplasm)
   Ethanol [periplasm] ⇌ Ethanol [cytosol]
   Genes: none (spontaneous)

24. Fatty-acid--CoA ligase (isobutanoate transport via vectoral Co-A coupling)
   ATP [cytosol] + CoA [cytosol] + H+ [periplasm] + Isobutyrate [periplasm] → AMP [cytosol] + H+ [cytosol] + Diphosphate [cytosol] + Isobutyryl-CoA [cytosol]
   Genes: WP_012800083.1

25. Fatty-acid--CoA ligase (butanoate transport via vectoral Co-A coupling)
   ATP [cytosol] + CoA [cytosol] + Butyrate (n-C4:0) [periplasm] + H+ [periplasm] → AMP [cytosol] + Butanoyl-CoA [cytosol] + H+ [cytosol] + Diphosphate [cytosol]
   Genes: WP_012800083.1

26. Fatty-acid--CoA ligase (isovalerate transport via vectoral Co-A coupling)
   ATP [cytosol] + CoA [cytosol] + H+ [periplasm] + 3-Methylbutanoic acid [periplasm] → AMP [cytosol] + H+ [cytosol] + Diphosphate [cytosol] + Isovaleryl-CoA [cytosol]
   Genes: WP_012800083.1

27. Iron (II) transport via ABC system (GTP) (periplasm)
   GTP [cytosol] + H2O [cytosol] + Fe2+ [periplasm] → Fe2+ [cytosol] + GDP [cytosol] + H+ [cytosol] + Phosphate [cytosol]
   Genes: WP_012800453.1

28. Iron (III) transport via ABC system (GTP) (periplasm)
   GTP [cytosol] + H2O [cytosol] + Fe3+ [periplasm] → Fe3+ [cytosol] + GDP [cytosol] + H+ [cytosol] + Phosphate [cytosol]
   Genes: WP_012800453.1

29. Enterochelin transport (secretion)
   Enterochelin [cytosol] + H+ [periplasm] → H+ [cytosol] + Enterochelin [periplasm]

30. L-glutamate transport via proton symport, reversible (periplasm)
   L-Glutamate [periplasm] + H+ [periplasm] ⇌ L-Glutamate [cytosol] + H+ [cytosol]
   Genes: WP_012800716.1

31. Sn-Glycerol 3-phosphate transport via ABC system (periplasm), EC 3.6.3.20
   ATP [cytosol] + H2O [cytosol] + Glycerol 3-phosphate [periplasm] → ADP [cytosol] + Glycerol 3-phosphate [cytosol] + H+ [cytosol] + Phosphate [cytosol]

32. Glycerol-3-phosphate : phosphate antiporter (periplasm)
   Phosphate [cytosol] + Glycerol 3-phosphate [periplasm] → Glycerol 3-phosphate [cytosol] + Phosphate [periplasm]

33. Glycerol transport via channel (periplasm)
   Glycerol [cytosol] ⇌ Glycerol [periplasm]
   Genes: none (spontaneous)

34. Guanine transport via diffusion (periplasm)
   Guanine [periplasm] ⇌ Guanine [cytosol]

35. H2O transport via diffusion (periplasm)
   H2O [periplasm] ⇌ H2O [cytosol]
   Genes: none (spontaneous)

36. Hydrogen transport diffusion (periplasm)
   H2 [periplasm] ⇌ H2 [cytosol]
   Genes: none (spontaneous)

37. KDO(2)-lipid IV A transport via ABC system (periplasm)
   ATP [cytosol] + H2O [cytosol] + KDO(2)-lipid IV(A) [cytosol] → ADP [cytosol] + H+ [cytosol] + Phosphate [cytosol] + KDO(2)-lipid IV(A) [periplasm]
   Genes: WP_012801302.1 or WP_015780584.1

38. Methanol reversible transport via diffusion (periplasm)
   Methanol [periplasm] ⇌ Methanol [cytosol]
   Genes: none (spontaneous)

39. Manganese (Mn+2) transport in via proton symport (periplasm)
   H+ [periplasm] + Mn2+ [periplasm] → H+ [cytosol] + Mn2+ [cytosol]
   Genes: WP_012800497.1

40. Nitrate transport in via proton symport (periplasm)
   H+ [periplasm] + Nitrate [periplasm] → H+ [cytosol] + Nitrate [cytosol]
   Genes: WP_012801272.1

41. Phosphatidate transport via ABC system (n-C12:0, periplasm)
   ATP [cytosol] + H2O [cytosol] + 1,2-didodecanoyl-sn-glycerol 3-phosphate [cytosol] → ADP [cytosol] + H+ [cytosol] + Phosphate [cytosol] + 1,2-didodecanoyl-sn-glycerol 3-phosphate [periplasm]
   Genes: WP_012801302.1 or WP_015780584.1

42. Phosphatidate transport via ABC system (n-C14:0, periplasm)
   ATP [cytosol] + H2O [cytosol] + 1,2-ditetradecanoyl-sn-glycerol 3-phosphate [cytosol] → ADP [cytosol] + H+ [cytosol] + Phosphate [cytosol] + 1,2-ditetradecanoyl-sn-glycerol 3-phosphate [periplasm]
   Genes: WP_012801302.1 or WP_015780584.1

43. Phosphatidate transport via ABC system (n-C14:1, periplasm)
   ATP [cytosol] + H2O [cytosol] + 1,2-ditetradec-7-enoyl-sn-glycerol 3-phosphate [cytosol] → ADP [cytosol] + H+ [cytosol] + Phosphate [cytosol] + 1,2-ditetradec-7-enoyl-sn-glycerol 3-phosphate [periplasm]
   Genes: WP_012801302.1 or WP_015780584.1

44. Phosphatidate transport via ABC system (n-C16:0, periplasm)
   ATP [cytosol] + H2O [cytosol] + 1,2-dihexadecanoyl-sn-glycerol 3-phosphate [cytosol] → ADP [cytosol] + H+ [cytosol] + Phosphate [cytosol] + 1,2-dihexadecanoyl-sn-glycerol 3-phosphate [periplasm]
   Genes: WP_012801302.1 or WP_015780584.1

45. Phosphatidate transport via ABC system (n-C16:1, periplasm)
   ATP [cytosol] + H2O [cytosol] + 1,2-dihexadec-9-enoyl-sn-glycerol 3-phosphate [cytosol] → ADP [cytosol] + H+ [cytosol] + Phosphate [cytosol] + 1,2-dihexadec-9-enoyl-sn-glycerol 3-phosphate [periplasm]
   Genes: WP_012801302.1 or WP_015780584.1

46. Phosphatidate transport via ABC system (n-C18:0, periplasm)
   ATP [cytosol] + H2O [cytosol] + 1,2-dioctadecanoyl-sn-glycerol 3-phosphate [cytosol] → ADP [cytosol] + H+ [cytosol] + Phosphate [cytosol] + 1,2-dioctadecanoyl-sn-glycerol 3-phosphate [periplasm]
   Genes: WP_012801302.1 or WP_015780584.1

47. Phosphatidate transport via ABC system (n-C18:1, periplasm)
   ATP [cytosol] + H2O [cytosol] + 1,2-dioctadec-11-enoyl-sn-glycerol 3-phosphate [cytosol] → ADP [cytosol] + H+ [cytosol] + Phosphate [cytosol] + 1,2-dioctadec-11-enoyl-sn-glycerol 3-phosphate [periplasm]
   Genes: WP_012801302.1 or WP_015780584.1

48. Phosphatidylethanolamine transport via ABC system (n-C12:0, periplasm)
   ATP [cytosol] + H2O [cytosol] + Phosphatidylethanolamine (didodecanoyl, n-C12:0) [cytosol] → ADP [cytosol] + H+ [cytosol] + Phosphate [cytosol] + Phosphatidylethanolamine (didodecanoyl, n-C12:0) [periplasm]
   Genes: WP_012801302.1 or WP_015780584.1

49. Phosphatidylethanolamine transport via ABC system (n-C14:0, periplasm)
   ATP [cytosol] + H2O [cytosol] + Phosphatidylethanolamine (ditetradecanoyl, n-C14:0) [cytosol] → ADP [cytosol] + H+ [cytosol] + Phosphate [cytosol] + Phosphatidylethanolamine (ditetradecanoyl, n-C14:0) [periplasm]
   Genes: WP_012801302.1 or WP_015780584.1

50. Phosphatidylethanolamine transport via ABC system (n-C14:1, periplasm)
   ATP [cytosol] + H2O [cytosol] + Phosphatidylethanolamine (ditetradec-7-enoyl, n-C14:1) [cytosol] → ADP [cytosol] + H+ [cytosol] + Phosphate [cytosol] + Phosphatidylethanolamine (ditetradec-7-enoyl, n-C14:1) [periplasm]
   Genes: WP_012801302.1 or WP_015780584.1

51. Phosphatidylethanolamine transport via ABC system (n-C16:0, periplasm)
   ATP [cytosol] + H2O [cytosol] + Phosphatidylethanolamine (dihexadecanoyl, n-C16:0) [cytosol] → ADP [cytosol] + H+ [cytosol] + Phosphate [cytosol] + Phosphatidylethanolamine (dihexadecanoyl, n-C16:0) [periplasm]
   Genes: WP_012801302.1 or WP_015780584.1

52. Phosphatidylethanolamine transport via ABC system (n-C16:1, periplasm)
   ATP [cytosol] + H2O [cytosol] + Phosphatidylethanolamine (dihexadec-9enoyl, n-C16:1) [cytosol] → ADP [cytosol] + H+ [cytosol] + Phosphate [cytosol] + Phosphatidylethanolamine (dihexadec-9enoyl, n-C16:1) [periplasm]
   Genes: WP_012801302.1 or WP_015780584.1

53. Phosphatidylethanolamine transport via ABC system (n-C18:0, periplasm)
   ATP [cytosol] + H2O [cytosol] + Phosphatidylethanolamine (dioctadecanoyl, n-C18:0) [cytosol] → ADP [cytosol] + H+ [cytosol] + Phosphate [cytosol] + Phosphatidylethanolamine (dioctadecanoyl, n-C18:0) [periplasm]
   Genes: WP_012801302.1 or WP_015780584.1

54. Phosphatidylethanolamine transport via ABC system (n-C18:1, periplasm)
   ATP [cytosol] + H2O [cytosol] + Phosphatidylethanolamine (dioctadec-11-enoyl, n-C18:1) [cytosol] → ADP [cytosol] + H+ [cytosol] + Phosphate [cytosol] + Phosphatidylethanolamine (dioctadec-11-enoyl, n-C18:1) [periplasm]
   Genes: WP_012801302.1 or WP_015780584.1

55. Phosphatidylglycerol transport via ABC system (n-C12:0, periplasm)
   ATP [cytosol] + H2O [cytosol] + Phosphatidylglycerol (didodecanoyl, n-C12:0) [cytosol] → ADP [cytosol] + H+ [cytosol] + Phosphate [cytosol] + Phosphatidylglycerol (didodecanoyl, n-C12:0) [periplasm]
   Genes: WP_012801302.1 or WP_015780584.1

56. Phosphatidylglycerol transport via ABC system (n-C14:0, periplasm)
   ATP [cytosol] + H2O [cytosol] + Phosphatidylglycerol (ditetradecanoyl, n-C14:0) [cytosol] → ADP [cytosol] + H+ [cytosol] + Phosphate [cytosol] + Phosphatidylglycerol (ditetradecanoyl, n-C14:0) [periplasm]
   Genes: WP_012801302.1 or WP_015780584.1

57. Phosphatidylglycerol transport via ABC system (n-C14:1, periplasm)
   ATP [cytosol] + H2O [cytosol] + Phosphatidylglycerol (ditetradec-7-enoyl, n-C14:1) [cytosol] → ADP [cytosol] + H+ [cytosol] + Phosphate [cytosol] + Phosphatidylglycerol (ditetradec-7-enoyl, n-C14:1) [periplasm]
   Genes: WP_012801302.1 or WP_015780584.1

58. Phosphatidylglycerol transport via ABC system (n-C16:0, periplasm)
   ATP [cytosol] + H2O [cytosol] + Phosphatidylglycerol (dihexadecanoyl, n-C16:0) [cytosol] → ADP [cytosol] + H+ [cytosol] + Phosphate [cytosol] + Phosphatidylglycerol (dihexadecanoyl, n-C16:0) [periplasm]
   Genes: WP_012801302.1 or WP_015780584.1

59. Phosphatidylglycerol transport via ABC system (n-C16:1, periplasm)
   ATP [cytosol] + H2O [cytosol] + Phosphatidylglycerol (dihexadec-9-enoyl, n-C16:1) [cytosol] → ADP [cytosol] + H+ [cytosol] + Phosphate [cytosol] + Phosphatidylglycerol (dihexadec-9-enoyl, n-C16:1) [periplasm]
   Genes: WP_012801302.1 or WP_015780584.1

60. Phosphatidylglycerol transport via ABC system (n-C18:0, periplasm)
   ATP [cytosol] + H2O [cytosol] + Phosphatidylglycerol (dioctadecanoyl, n-C18:0) [cytosol] → ADP [cytosol] + H+ [cytosol] + Phosphate [cytosol] + Phosphatidylglycerol (dioctadecanoyl, n-C18:0) [periplasm]
   Genes: WP_012801302.1 or WP_015780584.1

61. Phosphatidylglycerol transport via ABC system (n-C18:1, periplasm)
   ATP [cytosol] + H2O [cytosol] + Phosphatidylglycerol (dioctadec-11-enoyl, n-C18:1) [cytosol] → ADP [cytosol] + H+ [cytosol] + Phosphate [cytosol] + Phosphatidylglycerol (dioctadec-11-enoyl, n-C18:1) [periplasm]
   Genes: WP_012801302.1 or WP_015780584.1

62. Phosphatidylglycerophosphate transport via ABC system (n-C12:0, periplasm)
   ATP [cytosol] + H2O [cytosol] + Phosphatidylglycerophosphate (didodecanoyl, n-C12:0) [cytosol] → ADP [cytosol] + H+ [cytosol] + Phosphate [cytosol] + Phosphatidylglycerophosphate (didodecanoyl, n-C12:0) [periplasm]
   Genes: WP_012801302.1 or WP_015780584.1

63. Phosphatidylglycerophosphate transport via ABC system (n-C14:0, periplasm)
   ATP [cytosol] + H2O [cytosol] + Phosphatidylglycerophosphate (ditetradecanoyl, n-C14:0) [cytosol] → ADP [cytosol] + H+ [cytosol] + Phosphate [cytosol] + Phosphatidylglycerophosphate (ditetradecanoyl, n-C14:0) [periplasm]
   Genes: WP_012801302.1 or WP_015780584.1

64. Phosphatidylglycerophosphate transport via ABC system (n-C14:1, periplasm)
   ATP [cytosol] + H2O [cytosol] + Phosphatidylglycerophosphate (ditetradec-7-enoyl, n-C14:1) [cytosol] → ADP [cytosol] + H+ [cytosol] + Phosphate [cytosol] + Phosphatidylglycerophosphate (ditetradec-7-enoyl, n-C14:1) [periplasm]
   Genes: WP_012801302.1 or WP_015780584.1

65. Phosphatidylglycerophosphate transport via ABC system (n-C16:0, periplasm)
   ATP [cytosol] + H2O [cytosol] + Phosphatidylglycerophosphate (dihexadecanoyl, n-C16:0) [cytosol] → ADP [cytosol] + H+ [cytosol] + Phosphate [cytosol] + Phosphatidylglycerophosphate (dihexadecanoyl, n-C16:0) [periplasm]
   Genes: WP_012801302.1 or WP_015780584.1

66. Phosphatidylglycerophosphate transport via ABC system (n-C16:1, periplasm)
   ATP [cytosol] + H2O [cytosol] + Phosphatidylglycerophosphate (dihexadec-9-enoyl, n-C16:1) [cytosol] → ADP [cytosol] + H+ [cytosol] + Phosphate [cytosol] + Phosphatidylglycerophosphate (dihexadec-9-enoyl, n-C16:1) [periplasm]
   Genes: WP_012801302.1 or WP_015780584.1

67. Phosphatidylglycerophosphate transport via ABC system (n-C18:0, periplasm)
   ATP [cytosol] + H2O [cytosol] + Phosphatidylglycerophosphate (dioctadecanoyl, n-C18:0) [cytosol] → ADP [cytosol] + H+ [cytosol] + Phosphate [cytosol] + Phosphatidylglycerophosphate (dioctadecanoyl, n-C18:0) [periplasm]
   Genes: WP_012801302.1 or WP_015780584.1

68. Phosphatidylglycerophosphate transport via ABC system (n-C18:1, periplasm)
   ATP [cytosol] + H2O [cytosol] + Phosphatidylglycerophosphate (dioctadec-11-enoyl, n-C18:1) [cytosol] → ADP [cytosol] + H+ [cytosol] + Phosphate [cytosol] + Phosphatidylglycerophosphate (dioctadec-11-enoyl, n-C18:1) [periplasm]
   Genes: WP_012801302.1 or WP_015780584.1

69. Inorganic diphosphatase (one proton translocation) (periplasm), EC 3.6.1.1
   H2O [cytosol] + Diphosphate [cytosol] → 2 Phosphate [cytosol] + H+ [periplasm]
   Genes: WP_012800531.1

70. Na+/Propionate symporter (periplasm)
   Sodium [periplasm] + Propionate (n-C3:0) [periplasm] → Sodium [cytosol] + Propionate (n-C3:0) [cytosol]
   Genes: WP_012800751.1

71. L-Prolinylglycine (Pro-Gly) transport via ABC system (periplasm)
   ATP [cytosol] + H2O [cytosol] + L-Prolinylglycine [periplasm] → ADP [cytosol] + H+ [cytosol] + Phosphate [cytosol] + L-Prolinylglycine [cytosol]
   Genes: WP_015780961.1 and WP_015780962.1 and WP_015780963.1 and WP_015780964.1 and WP_015780965.1

72. L-proline reversible transport via proton symport (periplasm)
   H+ [periplasm] + L-Proline [periplasm] ⇌ H+ [cytosol] + L-Proline [cytosol]

73. Na+/Proline-L symporter (periplasm)
   Sodium [periplasm] + L-Proline [periplasm] → Sodium [cytosol] + L-Proline [cytosol]
   Genes: WP_012800751.1

74. Salmochelin SX facilitated transport periplasm
   Salmochelin-SX [periplasm] ⇌ Salmochelin-SX [cytosol]

75. Spermidine transport out via proton antiport (periplasm)
   Spermidine [cytosol] + H+ [periplasm] → H+ [cytosol] + Spermidine [periplasm]
   Genes: WP_015780811.1

76. L-valine transport via ABC system (periplasm)
   ATP [cytosol] + H2O [cytosol] + L-Valine [periplasm] → ADP [cytosol] + H+ [cytosol] + Phosphate [cytosol] + L-Valine [cytosol]

77. L-valine reversible transport via proton symport (periplasm)
   H+ [periplasm] + L-Valine [periplasm] ⇌ H+ [cytosol] + L-Valine [cytosol]

78. Arsenate reversible transport via symport (periplasm)
   H+ [periplasm] + Arsenate [periplasm] ⇌ Arsenate [cytosol] + H+ [cytosol]

79. Arsenate transporter via sodium antiport (periplasm)
   Arsenate [cytosol] + Sodium [periplasm] → Sodium [cytosol] + Arsenate [periplasm]
   Genes: WP_012801288.1

80. L-cysteine uptake via ABC system (periplasm), EC 3.6.3.21
   ATP [cytosol] + H2O [cytosol] + L-Cysteine [periplasm] → ADP [cytosol] + L-Cysteine [cytosol] + H+ [cytosol] + Phosphate [cytosol]

81. L-cysteine export via facilitated transport
   L-Cysteine [cytosol] → L-Cysteine [periplasm]
   Genes: WP_012800649.1

82. D-arabinose transport via proton symport (periplasm)
   H+ [periplasm] + D Arabinose [periplasm] → H+ [cytosol] + D Arabinose [cytosol]
   Genes: WP_015780840.1

83. D-arabinose transport via proton antiport (periplasm)
   H+ [periplasm] + D Arabinose [cytosol] → H+ [cytosol] + D Arabinose [periplasm]

84. Indole transport via proton symport, irreversible (periplasm)
   H+ [cytosol] + Indole [cytosol] → H+ [periplasm] + Indole [periplasm]
   Genes: WP_015781284.1 or (WP_015781284.1 and WP_015781285.1) or (WP_015780576.1 and WP_015781028.1 and WP_015781284.1) or (WP_015781028.1 and WP_015781284.1 and WP_015781285.1)

85. Indole transport via proton symport, reversible (periplasm)
   H+ [periplasm] + Indole [periplasm] ⇌ H+ [cytosol] + Indole [cytosol]

Subsystem: Transport, Inner Membrane